DNA replication in Diutina rugosa

Class: Genetic information processing. Proteins placed by automatic annotation (unreviewed entries).

Member: ribonucleoside-diphosphate reductase (EC 1.17.4.1). Genes: DIURU_005467 (A0A642UD04), DIURU_002366 (A0A642UQI4)
  a 2'-deoxyribonucleoside 5'-diphosphate + [thioredoxin]-disulfide + H2O = a ribonucleoside 5'-diphosphate + [thioredoxin]-dithiol [RHEA:23252]
